Tetrahydrofolate interconversion in Thermohalobaculum xanthum

Class: One-carbon metabolism. Proteins placed by automatic annotation (unreviewed entries).

Member: glycine hydroxymethyltransferase (EC 2.1.2.1); D-alanine 2-hydroxymethyltransferase (EC 2.1.2.7). Genes: glyA (H0I76_04190, A0A8J7M559)
  (6R)-5,10-methylene-5,6,7,8-tetrahydrofolate + glycine + H2O = (6S)-5,6,7,8-tetrahydrofolate + L-serine [RHEA:15481]
  (6R)-5,10-methylene-5,6,7,8-tetrahydrofolate + D-alanine + H2O = 2-methylserine + (6S)-5,6,7,8-tetrahydrofolate [RHEA:10064]
Member: methylenetetrahydrofolate reductase (NADH) (EC 1.5.1.54); methylenetetrahydrofolate reductase [NAD(P)H] (EC 1.5.1.20). Genes: metF (H0I76_00730, A0A8J7M4U9), H0I76_17290 (A0A8J7M9R0)
  (6S)-5-methyl-5,6,7,8-tetrahydrofolate + NAD(+) = (6R)-5,10-methylene-5,6,7,8-tetrahydrofolate + NADH + H(+) [RHEA:19821]
Member: formate--tetrahydrofolate ligase (EC 6.3.4.3). Genes: fhs (H0I76_15475, A0A8J7M9F9)
  (6S)-5,6,7,8-tetrahydrofolate + formate + ATP = (6R)-10-formyltetrahydrofolate + ADP + phosphate [RHEA:20221]
Member: methenyltetrahydrofolate cyclohydrolase (EC 3.5.4.9); methylenetetrahydrofolate dehydrogenase (NADP(+)) (EC 1.5.1.5). Genes: folD (H0I76_05255, A0A8J7M5C2), folD (H0I76_15795, A0A8J7M8P5)
  (6R)-5,10-methenyltetrahydrofolate + H2O = (6R)-10-formyltetrahydrofolate + H(+) [RHEA:23700]
  (6R)-5,10-methylene-5,6,7,8-tetrahydrofolate + NADP(+) = (6R)-5,10-methenyltetrahydrofolate + NADPH [RHEA:22812]
